PLXNA4
Organism: Ovis aries

Ligands in cell-cell communication lists:
- ENSOARG00020009753: listed by ConnectomeDB2025; inferred from the human pair; PMID 27378688
- SEMA3A: listed by ConnectomeDB2025; inferred from the human pair; PMID 15721238, 19020035, 25335892, 26633812, 33503438
- SEMA3B: listed by ConnectomeDB2025; inferred from the human pair; PMID 25335892
- SEMA3C: listed by ConnectomeDB2025; inferred from the human pair; PMID 29661844
- SEMA3G: listed by ConnectomeDB2025; inferred from the human pair; PMID 32365351
- SEMA6A: listed by ConnectomeDB2025; inferred from the human pair; PMID 15814794, 20606624
- SEMA6B: listed by ConnectomeDB2025; inferred from the human pair; PMID 15814794, 26633812
- SEMA6D: listed by ConnectomeDB2025; inferred from the human pair; PMID 14977921